7,8-dihydroneopterin triphosphate biosynthesis in Motiliproteus coralliicola

Class: Cofactor biosynthesis. Proteins placed by automatic annotation (unreviewed entries).

Sub-pathway: 7,8-dihydroneopterin triphosphate from GTP
Step 1 of 1: GTP cyclohydrolase I (EC 3.5.4.16). Genes: folE2 (DV711_10230, A0A369WN45), folE (DV711_02350, A0A369WTS0)
  GTP + H2O = 7,8-dihydroneopterin 3'-triphosphate + formate + H(+) [RHEA:17473]
